Homologous recombination - Oceanithermus profundus
KEGG pathway opr03440
Organism: Oceanithermus profundus (Prokaryotes > Bacteria > Deinococcota > Oceanithermus)
Derived from the reference map by orthology, which does not show that the pathway is active here.
Class: Genetic Information Processing > Replication and repair

Homologous recombination (HR) is essential for the accurate repair of DNA double-strand breaks (DSBs), potentially lethal lesions. HR takes place in the late S-G2 phase of the cell cycle and involves the generation of a single-stranded region of DNA, followed by strand invasion, formation of a Holliday junction, DNA synthesis using the intact strand as a template, branch migration and resolution. It is investigated that RecA/Rad51 family proteins play a central role. The breast cancer susceptibility protein Brca2 and the RecQ helicase BLM (Bloom syndrome mutated) are tumor suppressors that maintain genome integrity, at least in part, through HR.

Genes:
Ocepr_1348: exonuclease RecJ [K07462; EC 3.1.-.-]
Ocepr_0197: single-strand binding protein [K03111]
Ocepr_2323: single-strand binding protein/Primosomal replication protein n [K03111]
Ocepr_1963: DNA replication and repair protein RecF [K03629]
Ocepr_0871: Recombination protein O RecO [K03584]
Ocepr_1375: DNA replication and repair protein RecR [K06187]
Ocepr_0118: RecA protein [K03553]
Ocepr_1055: DNA polymerase I [K02335; EC 2.7.7.7]
Ocepr_1013: Holliday junction DNA helicase subunit RuvA [K03550]
Ocepr_0672: Holliday junction DNA helicase subunit RuvB [K03551; EC 5.6.2.4]
Ocepr_0994: Holliday junction endonuclease RuvC [K01159; EC 3.1.21.10]
Ocepr_0351: putative transcriptional regulator [K03655; EC 5.6.2.4]
Ocepr_0861: ATP-dependent DNA helicase RecG [K03655; EC 5.6.2.4]
Ocepr_2315: AAA ATPase [K03581; EC 3.1.11.5]
Ocepr_1852: DNA polymerase III, alpha subunit [K02337; EC 2.7.7.7]
Ocepr_0002: DNA polymerase III, beta subunit [K02338; EC 2.7.7.7]
Ocepr_2295: DNA polymerase III, beta subunit [K02338; EC 2.7.7.7]
Ocepr_2049: DNA polymerase III, subunits gamma and tau [K02343; EC 2.7.7.7]
Ocepr_1454: DNA polymerase III, delta subunit [K02340; EC 2.7.7.7]
Ocepr_0299: DNA polymerase III, delta prime subunit [K02341; EC 2.7.7.7]
Ocepr_0815: DNA-directed DNA polymerase [K02342; EC 2.7.7.7]
Ocepr_2112: primosomal protein N' [K04066; EC 5.6.2.4]
